Homologous recombination - Mycolicibacterium vaccae
KEGG pathway mvq03440
Organism: Mycolicibacterium vaccae (Prokaryotes > Bacteria > Actinomycetota > Mycolicibacterium)
The steps and any description are KEGG's general ones. This genome's genes are matched to them by orthology.
Class: Genetic Information Processing > Replication and repair

Genes
- MYVA_3869: hypothetical protein [K03111]
- ssb (MYVA_5960): single-stranded DNA-binding protein [K03111]
- recF (MYVA_0004): recombinase RecF [K03629]
- recO (MYVA_3647): DNA repair protein RecO [K03584]
- recR (MYVA_5404): recombinase RecR [K06187]
- recA (MYVA_2295): recombinase RecA [K03553]
- MYVA_2749: DNA polymerase I [K02335; EC 2.7.7.7]
- ruvA (MYVA_2476): Holliday junction DNA helicase RuvA [K03550]
- ruvB (MYVA_2477): Holliday junction DNA helicase RuvB [K03551; EC 5.6.2.4]
- ruvC (MYVA_2475): Holliday junction resolvase [K01159; EC 3.1.21.10]
- recG (MYVA_2039): ATP-dependent DNA helicase RecG [K03655; EC 5.6.2.4]
- MYVA_1020: exodeoxyribonuclease V subunit beta [K03582; EC 3.1.11.5]
- MYVA_1021: exodeoxyribonuclease V subunit gamma [K03583; EC 3.1.11.5]
- MYVA_1019: exodeoxyribonuclease V subunit alpha [K03581; EC 3.1.11.5]
- dnaE (MYVA_2673): DNA polymerase III subunit alpha [K02337; EC 2.7.7.7]
- MYVA_0002: DNA polymerase III subunit beta [K02338; EC 2.7.7.7]
- dnaZX (MYVA_5411): DNA polymerase III subunit gamma/tau [K02343; EC 2.7.7.7]
- MYVA_3745: hypothetical protein [K02340; EC 2.7.7.7]
- MYVA_5284: DNA polymerase III subunit delta' [K02341; EC 2.7.7.7]
- MYVA_3501: hypothetical protein [K02342; EC 2.7.7.7]
- MYVA_5400: DNA polymerase III subunit epsilon [K02342; EC 2.7.7.7]
- MYVA_2585: putative primosome assembly protein [K04066; EC 5.6.2.4]
